Phospholipid metabolism in Acanthopleuribacter pedis

Class: Lipid metabolism. Proteins placed by automatic annotation (unreviewed entries).

Member: acyl phosphate:glycerol-3-phosphate acyltransferase (EC 2.3.1.275). Genes: plsY (J3U88_03160, A0A8J7U284)
  an acyl phosphate + sn-glycerol 3-phosphate = a 1-acyl-sn-glycero-3-phosphate + phosphate [RHEA:34075]
